Transport in Micromonospora purpureochromogenes DSM 43821
Subsystem of EMBL GEMs Micromonospora purpureochromogenes DSM 43821, a genome-scale metabolic model of Micromonospora purpureochromogenes DSM 43821. It holds 77 reactions and 73 genes.
The model file names no subsystems; reactions are grouped by the subsystem or pathway that their identifiers have in BiGG, VMH, KEGG or MetaCyc, so a group may be only a fragment of its pathway.

- H+ [extracellular space] + 2 Hydroxymethyl phenol [extracellular space] ⇌ H+ [cytosol] + 2 Hydroxymethyl phenol [cytosol]. 2  hydroxymethyl phenol transport inout via proton symport, no gene assigned.
- H+ [extracellular space] + 2-Phosphoglycolate [extracellular space] ⇌ 2-Phosphoglycolate [cytosol] + H+ [cytosol]. 2 Phosphoglycolate transport inout via proton symport, no gene assigned.
- 3'-AMP [extracellular space] + H+ [extracellular space] ⇌ H+ [cytosol] + 3'-AMP [cytosol]. 3  AMP transport inout via proton symport, no gene assigned.
- 3'-cmp [extracellular space] + H+ [extracellular space] ⇌ H+ [cytosol] + 3'-cmp [cytosol]. 3  CMP transport in via proton symport, no gene assigned.
- 3'-GMP [extracellular space] + H+ [extracellular space] ⇌ H+ [cytosol] + 3'-GMP [cytosol]. Guanosine 3  phsophate transport inout via proton symport, no gene assigned.
- 3'-UMP [extracellular space] + H+ [extracellular space] ⇌ H+ [cytosol] + 3'-UMP [cytosol]. 3  UMP transport in via proton symport, no gene assigned.
- 5-Methylthio-D-ribose [extracellular space] + H+ [extracellular space] ⇌ 5-Methylthio-D-ribose [cytosol] + H+ [cytosol]. 5 Methylthio D ribose transport inout via proton symport, no gene assigned.
- L Arabinitol [extracellular space] ⇌ L Arabinitol [cytosol]. L arabinitol transport via passive diffusion, no gene assigned.
- Acetyl-cystine-bimane [cytosol] ⇌ Acetyl-cystine-bimane [extracellular space]. ACYSBMNt, no gene assigned.
- ATP [cytosol] + H2O [cytosol] + L-Alanine [extracellular space] → ADP [cytosol] + L-Alanine [cytosol] + H+ [cytosol] + Phosphate [cytosol]. L-alanine transport via ABC system, encoded by WP_088961202.1 and WP_088961203.1 and WP_088962260.1 and WP_088962787.1 and WP_088964668.1.
- ATP [cytosol] + H2O [cytosol] + L-Arabinose [extracellular space] → ADP [cytosol] + L-Arabinose [cytosol] + H+ [cytosol] + Phosphate [cytosol]. L-arabinose transport via ABC system (EC 3.6.3.17), encoded by WP_088960778.1.
- L-Arabinose [extracellular space] + H+ [extracellular space] ⇌ L-Arabinose [cytosol] + H+ [cytosol]. L-arabinose transport via proton symport, encoded by WP_088960208.1.
- Phosphoenolpyruvate [cytosol] + Arbutin [extracellular space] → Arbutin 6-phosphate [cytosol] + Pyruvate [cytosol]. Arbutin transport via PEPPyr PTS, no gene assigned.
- Bimane [cytosol] ⇌ Bimane [extracellular space]. BMNt, no gene assigned.
- ATP [cytosol] + H2O [cytosol] + Choline [extracellular space] → ADP [cytosol] + Choline [cytosol] + H+ [cytosol] + Phosphate [cytosol]. Choline transport via ABC system, encoded by WP_088959946.1 and WP_088959947.1 and WP_088959948.1 and WP_088964356.1.
- H+ [cytosol] + 2 Chloride [extracellular space] ⇌ 2 Chloride [cytosol] + H+ [extracellular space]. Chloride transport via proton antiport (2:1) (periplasm), no gene assigned.
- Co2+ [cytosol] ⇌ Co2+ [extracellular space]. Cobalt (Co+2) transport via diffusion (extracellular to cytoplasm), encoded by WP_088959776.1.
- ATP [cytosol] + H2O [cytosol] + Cys-Gly [extracellular space] → ADP [cytosol] + Cys-Gly [cytosol] + H+ [cytosol] + Phosphate [cytosol]. Dipeptide transport via ABC system  cgly, encoded by WP_088960343.1 and WP_088960344.1 and WP_088960345.1 and WP_088960364.1.
- ATP [cytosol] + H2O [cytosol] + Fe2+ [extracellular space] → ADP [cytosol] + Fe2+ [cytosol] + H+ [cytosol] + Phosphate [cytosol]. Iron (II) transport via ABC system, encoded by WP_088962041.1 or (WP_088963338.1 and WP_088963339.1 and WP_088963340.1).
- Fe3+ [extracellular space] → Fe3+ [cytosol]. Ferric iron uptake, plasma membrane, encoded by WP_088963842.1 and WP_088963843.1 and WP_088963844.1.
- ATP [cytosol] + H2O [cytosol] + 2 Citrate [extracellular space] + Fe3+ [extracellular space] → ADP [cytosol] + 2 Citrate [cytosol] + Fe3+ [cytosol] + H+ [cytosol] + Phosphate [cytosol]. Iron  III  dicitrate transport via ABC system, encoded by WP_088962910.1 and WP_088962911.1 and WP_088964722.1.
- Fumarate [extracellular space] + H+ [extracellular space] ⇌ Fumarate [cytosol] + H+ [cytosol]. Fumarate reversible transport via symport, encoded by WP_088962799.1.
- ATP [cytosol] + H2O [cytosol] + D-Galactose [extracellular space] → ADP [cytosol] + D-Galactose [cytosol] + H+ [cytosol] + Phosphate [cytosol]. D-galactose transport via ABC system (EC 3.6.3.17), encoded by WP_088962255.1 and WP_088964048.1 and WP_088964049.1.
- D-Galacturonate [extracellular space] + H+ [extracellular space] ⇌ D-Galacturonate [cytosol] + H+ [cytosol]. D-galacturonate transport via proton symport, reversible, encoded by WP_088959294.1.
- ATP [cytosol] + H2O [cytosol] + D-Glucose [extracellular space] → ADP [cytosol] + D-Glucose [cytosol] + H+ [cytosol] + Phosphate [cytosol]. D-glucose transport via ABC system (EC 3.6.3.17), encoded by (WP_088961369.1 and WP_088961370.1 and WP_088961371.1) or (WP_088962255.1 and WP_088964048.1 and WP_088964049.1).
- H+ [extracellular space] + D Gluconate [extracellular space] → H+ [cytosol] + D Gluconate [cytosol]. D gluconate transport via proton symport, no gene assigned.
- D-Glucuronate [extracellular space] + H+ [extracellular space] ⇌ D-Glucuronate [cytosol] + H+ [cytosol]. D-glucuronate transport via proton symport, reversible, encoded by WP_088959294.1.
- ATP [cytosol] + H2O [cytosol] + L-Glutamate [extracellular space] → ADP [cytosol] + L-Glutamate [cytosol] + H+ [cytosol] + Phosphate [cytosol]. L-glutamate transport via ABC system (EC 3.6.3.21), encoded by WP_088963163.1 and WP_088963164.1.
- L-Glutamate [extracellular space] + H+ [extracellular space] ⇌ L-Glutamate [cytosol] + H+ [cytosol]. L glutamate transport via proton symport  reversible, encoded by WP_088963458.1.
- ATP [cytosol] + H2O [cytosol] + Beta-1,3/1,4-glucan (Barley, n=6, Glc beta1->3,4 Glc) [extracellular space] → ADP [cytosol] + H+ [cytosol] + Phosphate [cytosol] + Beta-1,3/1,4-glucan (Barley, n=6, Glc beta1->3,4 Glc) [cytosol]. Glucan transport via ATP transporter, no gene assigned.
- ATP [cytosol] + H2O [cytosol] + Beta-1,3/1,4-glucan (Barley, n=4, Glc beta1->3,4 Glc) [extracellular space] → ADP [cytosol] + H+ [cytosol] + Phosphate [cytosol] + Beta-1,3/1,4-glucan (Barley, n=4, Glc beta1->3,4 Glc) [cytosol]. Glucan transport via ATP transporter, no gene assigned.
- L-Glutamate [extracellular space] + Sodium [extracellular space] → L-Glutamate [cytosol] + Sodium [cytosol]. Na+/glutamate symport, encoded by WP_088963458.1.
- ATP [cytosol] + H2O [cytosol] + Glycine betaine [extracellular space] → ADP [cytosol] + Glycine betaine [cytosol] + H+ [cytosol] + Phosphate [cytosol]. Glycine betaine transport via ABC system, encoded by WP_088959946.1 and WP_088959947.1 and WP_088959948.1 and WP_088964356.1.
- Glycine betaine [extracellular space] + H+ [extracellular space] ⇌ Glycine betaine [cytosol] + H+ [cytosol]. Glycine betaine transport via proton symport, reversible, no gene assigned.
- ATP [cytosol] + H2O [cytosol] + Glycerol 3-phosphate [extracellular space] → ADP [cytosol] + Glycerol 3-phosphate [cytosol] + H+ [cytosol] + Phosphate [cytosol]. Sn-Glycerol 3-phosphate transport via ABC system (EC 3.6.3.20), encoded by (WP_088960155.1 and WP_088960156.1 and WP_088960157.1) or (WP_088960157.1 and WP_088961544.1 and WP_088961977.1 and WP_088962254.1).
- H+ [periplasm] + Hexadecanoate (n-C16:0) [periplasm] → H+ [cytosol] + Hexadecanoate (n-C16:0) [cytosol]. Hexadecanoate transport via proton symport, encoded by WP_088960562.1.
- ATP [cytosol] + H2O [cytosol] + Hexanesulfonate [extracellular space] → ADP [cytosol] + H+ [cytosol] + Phosphate [cytosol] + Hexanesulfonate [cytosol]. Hexanesulfonate transport via ABC system, no gene assigned.
- H+ [extracellular space] + L-Histidine [extracellular space] ⇌ H+ [cytosol] + L-Histidine [cytosol]. L histidine reversible transport via proton symport, encoded by WP_088960013.1.
- H+ [extracellular space] + Hydroquinone [extracellular space] ⇌ H+ [cytosol] + Hydroquinone [cytosol]. Hydroquinone transport inout via proton symport, no gene assigned.
- ATP [cytosol] + H2O [cytosol] + L-Isoleucine [extracellular space] → ADP [cytosol] + H+ [cytosol] + L-Isoleucine [cytosol] + Phosphate [cytosol]. L-isoleucine transport via ABC system, encoded by WP_088961202.1 and WP_088961203.1 and WP_088962260.1 and WP_088962787.1 and WP_088964668.1.
- ATP [cytosol] + H2O [cytosol] + Lactose [extracellular space] → ADP [cytosol] + H+ [cytosol] + Lactose [cytosol] + Phosphate [cytosol]. Lactose transport via ABC system (import), encoded by WP_088960155.1 and WP_088960459.1 and WP_088963219.1.
- ATP [cytosol] + H2O [cytosol] + L-Leucine [extracellular space] → ADP [cytosol] + H+ [cytosol] + L-Leucine [cytosol] + Phosphate [cytosol]. L-leucine transport via ABC system, encoded by WP_088961202.1 and WP_088961203.1 and WP_088962260.1 and WP_088962787.1 and WP_088964668.1.
- L-Lactate [cytosol] + H+ [extracellular space] → H+ [cytosol] + L-Lactate [extracellular space]. L LACt3, encoded by WP_088959816.1.
- ATP [cytosol] + H2O [cytosol] + Laminaribiose [extracellular space] → ADP [cytosol] + H+ [cytosol] + Phosphate [cytosol] + Laminaribiose [cytosol]. Laminoribiose transport via ABC-transporter, encoded by WP_088962255.1 and WP_088964048.1 and WP_088964049.1.
- L-Lysine [cytosol] + H+ [extracellular space] → H+ [cytosol] + L-Lysine [extracellular space]. L lysine transport out via proton antiport reversible, encoded by WP_088963369.1.
- H+ [extracellular space] + L-Malate [extracellular space] ⇌ H+ [cytosol] + L-Malate [cytosol]. L malate reversible transport via proton symport, encoded by WP_088962799.1.
- ATP [cytosol] + H2O [cytosol] + Maltose [extracellular space] → ADP [cytosol] + H+ [cytosol] + Maltose [cytosol] + Phosphate [cytosol]. Maltose transport via ABC system (EC 3.6.3.19), encoded by (WP_088961369.1 and WP_088961370.1 and WP_088961371.1) or (WP_088962255.1 and WP_088964048.1 and WP_088964049.1).
- ATP [cytosol] + H2O [cytosol] + Maltoheptaose [extracellular space] → ADP [cytosol] + H+ [cytosol] + Maltoheptaose [cytosol] + Phosphate [cytosol]. MALTHPabc, encoded by WP_088961369.1 and WP_088961370.1 and WP_088961371.1.
- ATP [cytosol] + H2O [cytosol] + Maltotriose [extracellular space] → ADP [cytosol] + H+ [cytosol] + Maltotriose [cytosol] + Phosphate [cytosol]. Maltotriose transport via ABC system (EC 3.6.3), encoded by WP_088962255.1 and WP_088964048.1 and WP_088964049.1.
- ATP [cytosol] + H2O [cytosol] + Mannotetraose [extracellular space] → ADP [cytosol] + H+ [cytosol] + Phosphate [cytosol] + Mannotetraose [cytosol]. Mannotetraose transport via ABC transporter, no gene assigned.
- ATP [cytosol] + H2O [cytosol] + Melibiose [extracellular space] → ADP [cytosol] + H+ [cytosol] + Melibiose [cytosol] + Phosphate [cytosol]. Melibiose transport via ABC system (import), encoded by WP_088962255.1 and WP_088964048.1 and WP_088964049.1.
- Magnesium [extracellular space] → Magnesium [cytosol]. Magnesium transport in/out via permease (no H+), encoded by WP_088959776.1 or WP_088964891.1.
- H+ [extracellular space] + Mn2+ [extracellular space] → H+ [cytosol] + Mn2+ [cytosol]. Manganese transport in via proton symport, encoded by WP_088961409.1 or WP_088962670.1.
- Sodium [cytosol] + 2 H+ [extracellular space] → 2 H+ [cytosol] + Sodium [extracellular space]. Sodium proton antiporter (H:NA is 2), encoded by WP_088961845.1.
- H+ [periplasm] + Undecaprenyl diphosphate galactose-rhamnose-mannose-abequose-acetyl [cytosol] → H+ [cytosol] + Undecaprenyl diphosphate galactose-rhamnose-mannose-abequose-acetyl [periplasm]. O-antigen unit (O5) translocase, no gene assigned.
- Undecaprenyl diphosphate galactose-rhamnose-mannose-abequose-acetyl [periplasm] → Undecaprenyl diphosphate galactose-rhamnose-mannose-abequose-acetyl [extracellular space]. O-antigen unit (O5) translocase, no gene assigned.
- Phthiocerol dimycocerosate A (Mtb) [cytosol] → Phthiocerol dimycocerosate A (Mtb) [extracellular space]. Pdima translocase, no gene assigned.
- ATP [cytosol] + H2O [cytosol] + Phosphate [extracellular space] → ADP [cytosol] + H+ [cytosol] + 2 Phosphate [cytosol]. Phosphate transport via ABC system (EC 3.6.3.27), encoded by WP_088960067.1.
- ATP [cytosol] + H2O [cytosol] + L-Proline [extracellular space] → ADP [cytosol] + H+ [cytosol] + Phosphate [cytosol] + L-Proline [cytosol]. L-proline transport via ABC system, encoded by WP_088959946.1 and WP_088959947.1 and WP_088959948.1 and WP_088964356.1.
- ATP [cytosol] + H2O [cytosol] + Putrescine [extracellular space] → ADP [cytosol] + H+ [cytosol] + Phosphate [cytosol] + Putrescine [cytosol]. Putrescine transport via ABC system (EC 3.6.3.31), encoded by WP_088961458.1 and WP_088961459.1 and WP_088961460.1 and WP_088964545.1.
- Putrescine [cytosol] + Agmatine [periplasm] ⇌ Agmatine [cytosol] + Putrescine [periplasm]. Agmatine/putrescine antiporter (periplasm), no gene assigned.
- ATP [cytosol] + H2O [cytosol] + D-Ribose [extracellular space] → ADP [cytosol] + H+ [cytosol] + Phosphate [cytosol] + D-Ribose [cytosol]. D-ribose transport via ABC system (EC 3.6.3.17), encoded by WP_088961369.1 and WP_088961370.1 and WP_088961371.1.
- H+ [extracellular space] + Sulfate [extracellular space] → H+ [cytosol] + Sulfate [cytosol]. Sulfate transport in via proton symport, encoded by WP_088962198.1 or WP_088963581.1.
- ATP [cytosol] + H2O [cytosol] + Spermidine [extracellular space] → ADP [cytosol] + H+ [cytosol] + Phosphate [cytosol] + Spermidine [cytosol]. Spermidine transport via ABC system (EC 3.6.3.31), encoded by WP_088961458.1 and WP_088961459.1 and WP_088961460.1 and WP_088964545.1.
- Sulfur [extracellular space] ⇌ Sulfur [cytosol]. Sulfur diffusion, spontaneous (no gene).
- ATP [cytosol] + H2O [cytosol] + Trehalose [extracellular space] → ADP [cytosol] + H+ [cytosol] + Phosphate [cytosol] + Trehalose [cytosol]. Trehalose  transport via ABC system, encoded by WP_088961369.1 and WP_088961370.1 and WP_088961371.1.
- H+ [extracellular space] + Uracil [extracellular space] → H+ [cytosol] + Uracil [cytosol]. Uracil transport in via proton symport, encoded by WP_088961953.1.
- H+ [extracellular space] + Urate [extracellular space] ⇌ H+ [cytosol] + Urate [cytosol]. Urate permease, no gene assigned.
- ATP [cytosol] + H2O [cytosol] + L-Valine [extracellular space] → ADP [cytosol] + H+ [cytosol] + Phosphate [cytosol] + L-Valine [cytosol]. L-valine transport via ABC system, encoded by WP_088961202.1 and WP_088961203.1 and WP_088962260.1 and WP_088962787.1 and WP_088964668.1.
- ATP [cytosol] + H2O [cytosol] + Xylotriose [extracellular space] → ADP [cytosol] + H+ [cytosol] + Phosphate [cytosol] + Xylotriose [cytosol]. Xylotriose ABC transport, no gene assigned.
- ATP [cytosol] + H2O [cytosol] + D-Xylose [extracellular space] → ADP [cytosol] + H+ [cytosol] + Phosphate [cytosol] + D-Xylose [cytosol]. D-xylose transport via ABC system, encoded by (WP_088960540.1 and WP_088960541.1 and WP_088964399.1) or (WP_088961369.1 and WP_088961370.1 and WP_088961371.1).
- ATP [cytosol] + H2O [cytosol] + Xylobiose [extracellular space] → ADP [cytosol] + H+ [cytosol] + Phosphate [cytosol] + Xylobiose [cytosol]. Xylobiose ABC transport, no gene assigned.
- ATP [cytosol] + H2O [cytosol] + Cu2+ [extracellular space] → ADP [cytosol] + Cu2+ [cytosol] + H+ [cytosol] + Phosphate [cytosol]. Copper transport via ABC system (EC 3.6.3.4), encoded by WP_088964197.1.
- ATP [cytosol] + Cu2+ [cytosol] + H2O [cytosol] → ADP [cytosol] + H+ [cytosol] + Phosphate [cytosol] + Cu2+ [extracellular space]. Copper export via ATPase (EC 3.6.3.4), encoded by WP_088961422.1 or WP_088963653.1 or WP_088964197.1 or WP_088964199.1.
- Potassium [cytosol] + Sodium [extracellular space] → Sodium [cytosol] + Potassium [extracellular space]. NAKtr, encoded by WP_088959528.1.
- Zinc [cytosol] + H+ [extracellular space] + Potassium [extracellular space] → H+ [cytosol] + Potassium [cytosol] + Zinc [extracellular space]. Zinc transport out via antiport, encoded by WP_088964479.1.
- ATP [cytosol] + H2O [cytosol] + Zinc [extracellular space] → ADP [cytosol] + H+ [cytosol] + Phosphate [cytosol] + Zinc [cytosol]. Zinc transport via ABC system (EC 3.6.3.5), encoded by WP_088960694.1 and WP_088960814.1 and WP_088964472.1.